A KEGG organism pathway
Organism: Planococcus faecalis (Prokaryotes > Bacteria > Bacilli > Planococcus)
Genes are placed on KEGG's reference pathway by orthology. The organism may not use every step.

## Genes
* AJGP001_07810: 5-formyltetrahydrofolate cyclo-ligase [K01934; EC 6.3.3.2]
* AJGP001_09310: dihydrofolate reductase [K00287; EC 1.5.1.3]
* AJGP001_13945: serine hydroxymethyltransferase [K00600; EC 2.1.2.1]
* AJGP001_09315: thymidylate synthase [K00560; EC 2.1.1.45]
* AJGP001_03105: methionine synthase [K00548; EC 2.1.1.13]

The pathway described above: Folate transport and metabolism - Planococcus faecalis
KEGG pathway pfae04981
Class: Organismal Systems > Digestive system
